L-proline degradation into L-glutamate in Yersinia pestis

Class: Amino-acid degradation. Proteins placed by automatic annotation (unreviewed entries).

Sub-pathway: L-glutamate from L-proline
Step 2 of 2: L-glutamate gamma-semialdehyde dehydrogenase (EC 1.2.1.88); proline dehydrogenase (EC 1.5.5.2). Genes: poaA (YPO1851, Q0WFU3), putA2 (YP_1542, A0A0H2W413)
  L-glutamate 5-semialdehyde + NAD(+) + H2O = L-glutamate + NADH + 2 H(+) [RHEA:30235]
  L-proline + a quinone = (S)-1-pyrroline-5-carboxylate + a quinol + H(+) [RHEA:23784]
